Organism: Thermoanaerobacter uzonensis DSM 18761. Proteins placed by automatic annotation (unreviewed entries).

Sub-pathway: L-cysteine from L-serine
Step 1 of 2: serine O-acetyltransferase (EC 2.3.1.30). Genes: SAMN02745195_01776 (A0A1M4YP30)
  L-serine + acetyl-CoA = O-acetyl-L-serine + CoA [RHEA:24560]
Step 2 of 2: cysteine synthase (EC 2.5.1.47). Genes: SAMN02745195_02136 (A0A1M4ZYL6)
  O-acetyl-L-serine + hydrogen sulfide = L-cysteine + acetate [RHEA:14829]

Pathway: L-cysteine biosynthesis (amino-acid biosynthesis) in Thermoanaerobacter uzonensis DSM 18761.
